FMN biosynthesis in Thalassiosira pseudonana

Class: Cofactor biosynthesis. Proteins placed by automatic annotation (unreviewed entries).

Other members. Genes: THAPSDRAFT_5175 (B8C262), THAPSDRAFT_269490 (B8C967)
